EMBL GEMs Geobacter lovleyi SZ: Reactions with no subsystem
Organism: Geobacter lovleyi SZ
8 reactions and 7 genes.

1. Alcohol dehydrogenase (propanol) (ALCD3), EC 1.1.1.202
   NAD+ + 1-Propanol <-> H+ + NADH + Propanal  (cytosol)
   Genes: WP_012468550.1 or WP_012471556.1

2. Alcohol dehydrogenase (butanol) NADP depnedent (ALCD4y), EC 1.1.1, 1.1.1.-, 1.1.1.1
   NADP+ + Butanol -> Butanal + H+ + NADPH  (cytosol)
   Genes: WP_012468269.1

3. Acetaldehyde:ferredoxin oxidoreductase (AOR_CL)
   Acetaldehyde + H2O + Ferredoxin (oxidized form 4:2) -> Acetate + 3 H+ + Ferredoxin (reduced form 4:2)  (cytosol)
   Genes: WP_012470283.1

4. Arsenate reductase (thioredoxin) (ASR2), EC 1.20.4.4
   Arsenate + Reduced thioredoxin -> Arsenite + H2O + Oxidized thioredoxin  (cytosol)
   Genes: WP_012468680.1

5. Oxygen Independent coproporphyrinogen-III oxidase (CPPPGOAN2_1)
   2 S-Adenosyl-L-methionine + Coproporphyrinogen III + 2 NADPH + 2 Ferredoxin (oxidized form 4:2) -> 2 CO2 + 2 5'-Deoxyadenosine + 2 H+ + 2 L-Methionine + 2 NADP+ + Protoporphyrinogen IX + 2 Ferredoxin (reduced form 4:2)  (cytosol)
   Genes: WP_012468135.1

6. Biomass reaction (Growth)
   0.000215957 10-Formyltetrahydrofolate + 0.497466 L-Alanine + 0.000215957 S-Adenosyl-L-methionine + 0.286451 L-Arginine + 0.233442 L-Asparagine + 0.233442 L-Aspartate + 52.4155 ATP + 0.00504062 Calcium + 0.00504062 Chloride + 0.000557809 CoA + 9.68419e-05 Co2+ + 0.129292 CTP + 0.000686609 Cu2+ + 0.0886878 L-Cysteine + 0.0253397 DATP + 0.0261638 DCTP + 0.0261638 DGTP + 0.0253397 DTTP + 0.000215957 FAD + 0.00650293 Fe2+ + 0.00756142 Fe3+ + 0.254849 L-Glutamine + 0.254849 L-Glutamate + 0.59329 Glycine + 0.208303 GTP + 47.0666 H2O + 0.0917461 L-Histidine + 0.281354 L-Isoleucine + 0.189029 Potassium + 0.436303 L-Leucine + 0.332324 L-Lysine + 0.148832 L-Methionine + 0.00840103 Magnesium + 0.000215957 5,10-Methylenetetrahydrofolate + 0.000669178 Mn2+ + 9.68419e-05 Menaquinol 8 + 0.00177318 NAD+ + 0.000432883 NADP+ + 0.179414 L-Phenylalanine + 0.214074 L-Proline + 0.000215957 Pyridoxal 5'-phosphate + 0.000215957 Riboflavin + 0.208977 L-Serine + 0.004201 Sulfate + 0.000215957 5,6,7,8-Tetrahydrofolate + 0.000215957 Thiamine diphosphate + 0.245675 L-Threonine + 0.0550478 L-Tryptophan + 0.133541 L-Tyrosine + 0.0968419 Undecaprenyl-diphospho-N-acetylmuramoyl-(N-acetylglucosamine)-L-ala-D-glu-meso-2,6-diaminopimeloyl-D-ala-D-ala + 0.139553 UTP + 0.409798 L-Valine + 0.000330231 Zinc -> 52.2462 ADP + 52.2462 H+ + 52.242 Phosphate + 0.749462 Diphosphate  (cytosol)

7. SCYSSL (SCYSSL_1)
   2 Reduced glutathione + S-Sulfo-L-cysteine <-> L-Cysteine + Oxidized glutathione + H+ + Sulfite  (cytosol)

8. Cysteine lyase (nadph) (CYSLY3)
   L-Cysteine + H+ + NADPH -> L-Alanine + Hydrogen sulfide + NADP+  (cytosol)
   Genes: WP_012470365.1

Genes: WP_012468550.1, WP_012471556.1, WP_012468269.1, WP_012470283.1, WP_012468680.1, WP_012468135.1, WP_012470365.1